One subsystem of Gut microbiome atlas model msp_0342, a genome-scale metabolic model of Flavonifractor sp. 2789STDY5834931 / Clostridiales bacterium CCNA10 (metagenomic species pangenome msp_0342): 5 reactions.
The model file names no subsystems; reactions are grouped by the subsystem or pathway that their identifiers have in BiGG, VMH, KEGG or MetaCyc, so a group may be only a fragment of its pathway.

1. 4-Hydroxy-4-carboxymethyl-2-oxoglutarate pyruvate-lyase, EC 4.1.3.17
   4-Carboxy-4-hydroxy-2-oxoadipate => Pyruvate + Oxaloacetate  (cytosol)

2. 4-Hydroxy-4-methyl-2-oxoglutarate pyruvate-lyase, EC 4.1.3.17
   2 Pyruvate => Parapyruvate  (cytosol)

3. (S)-3-Hydroxybutanoyl-CoA:NADP+ oxidoreductase, EC 1.1.1.157
   NADPH + H+ + Acetoacetyl-CoA => NADP + (S)-3-Hydroxybutyryl-CoA  (cytosol)

4. Glutaconyl-1-CoA carboxy-lyase, EC 4.1.1.70
   H+ + Glutaconyl-1-CoA => CO2 + Crotonyl-CoA  (cytosol)

5. 4-Carboxymuconolactone carboxy-lyase, EC 4.1.1.44
   H+ + 4-Carboxymuconolactone <=> CO2 + 3-oxoadipate-enol-lactone  (cytosol)

Subsystem: Benzoate degradation